Organism: Brevibacillus centrosporus. Proteins placed by automatic annotation (unreviewed entries).

Sub-pathway: L-ornithine and urea from L-arginine
Step 1 of 1: arginase (EC 3.5.3.1). Genes: SAMN05518846_13012 (A0A1I4EA92)
  L-arginine + H2O = urea + L-ornithine [RHEA:20569]

Pathway: urea cycle (nitrogen metabolism) in Brevibacillus centrosporus.
